Organism: Setaria italica
Source: MapMan bin assignment (PLAZA 5.0)

Genes assigned to this bin (1):
- Seita.1G107700

MapMan bin: Carbohydrate metabolism > starch metabolism > degradation > phosphorylation > phosphoglucan, water dikinase (PWD)
Identifier: 3.2.3.1.2
Parent bin: Carbohydrate metabolism > starch metabolism > degradation > phosphorylation
